Menaquinone biosynthesis in Nocardioides terrae

Class: Quinol/quinone metabolism. Proteins placed by automatic annotation (unreviewed entries).

Sub-pathway: menaquinol from 1,4-dihydroxy-2-naphthoate
Step 1 of 2: 1,4-dihydroxy-2-naphthoate polyprenyltransferase (EC 2.5.1.74). Genes: menA (SAMN04487968_104278, A0A1I1HCV1)
  an all-trans-polyprenyl diphosphate + 1,4-dihydroxy-2-naphthoate + H(+) = a 2-demethylmenaquinol + CO2 + diphosphate [RHEA:26478]
Step 2 of 2: demethylmenaquinone methyltransferase (EC 2.1.1.163). Genes: menG (SAMN04487968_104291, A0A1I1HMH7)
  a 2-demethylmenaquinol + S-adenosyl-L-methionine = a menaquinol + S-adenosyl-L-homocysteine + H(+) [RHEA:42640]

Not placed at a step:
Member: o-succinylbenzoate synthase (EC 4.2.1.113). Genes: menC (SAMN04487968_104282, A0A1I1HCS6)
  (1R,6R)-6-hydroxy-2-succinyl-cyclohexa-2,4-diene-1-carboxylate = 2-succinylbenzoate + H2O [RHEA:10196]
Member: 2-succinyl-5-enolpyruvyl-6-hydroxy-3-cyclohexene-1-carboxylic-acid synthase (EC 2.2.1.9). Genes: menD (SAMN04487968_104283, A0A1I1HE59)
  isochorismate + 2-oxoglutarate + H(+) = 5-enolpyruvoyl-6-hydroxy-2-succinyl-cyclohex-3-ene-1-carboxylate + CO2 [RHEA:25593]
Member: 1,4-dihydroxy-2-naphthoyl-CoA synthase (EC 4.1.3.36). Genes: menB (SAMN04487968_102319, A0A1I1F0Y2)
  2-succinylbenzoyl-CoA + H(+) = 1,4-dihydroxy-2-naphthoyl-CoA + H2O [RHEA:26562]
Other members. Genes: SAMN04487968_1226 (A0A1I1P2V9)
